Bacterial chemotaxis - Rhodospirillum rubrum ATCC 11170
KEGG pathway rru02030
Organism: Rhodospirillum rubrum ATCC 11170 (Prokaryotes > Bacteria > Alphaproteobacteria > Rhodospirillum)
The steps and any description are KEGG's general ones. This genome's genes are matched to them by orthology.
Class: Cellular Processes > Cell motility

Chemotaxis is the process by which cells sense chemical gradients in their environment and then move towards more favorable conditions. In chemotaxis, events at the receptors control autophosphorylation of the CheA histidine kinase, and the phosphohistidine is the substrate for the response regulator CheY, which catalyzes the transfer of the phosphoryl group to a conserved aspartate. The resulting CheY-P can interact with the switch mechanism in the motor. This interaction causes a change in behavior, such as in direction or speed of rotation of flagella.

Interactions and regulation (reference wiring, genes placed by orthology):
Rru_A0521 [cheA]/Rru_A1399 [cheA]/Rru_A2327 [cheA] activates Rru_A0522 [cheY] group (Rru_A0522 [cheY], Rru_A1398 [cheY], Rru_A2326 [cheY], Rru_A2330 [cheY], Rru_A2837 [cheY]) and Rru_A0523 [cheB] group (Rru_A0523 [cheB], Rru_A1406 [cheB], Rru_A2323 [cheB], Rru_A1500 [cheBR]) by phosphorylation.
Rru_A0523 [cheB] group activates and inhibits Rru_A0120 [mcp] group (Rru_A0120 [mcp], Rru_A0158 [mcp], Rru_A0568 [mcp], Rru_A0632 [mcp], Rru_A0718 [mcp], Rru_A0755 [mcp], Rru_A1053 [mcp], Rru_A1109 [mcp], Rru_A1160 [mcp], Rru_A1197 [mcp], Rru_A1293 [mcp], Rru_A1401 [mcp], Rru_A1403 [mcp], Rru_A1404 [mcp], Rru_A1408 [mcp], Rru_A1554 [mcp], Rru_A1712 [mcp], Rru_A2023 [mcp], Rru_A2076 [mcp], Rru_A2142 [mcp], Rru_A2146 [mcp], Rru_A2321 [mcp], Rru_A2366 [mcp], Rru_A2460 [mcp], Rru_A2484 [mcp], Rru_A2546 [mcp], Rru_A2554 [mcp], Rru_A2774 [mcp], Rru_A3241 [mcp], Rru_A3465 [mcp], Rru_A3513 [mcp], Rru_A3563 [mcp], Rru_A3665 [mcp]) by demethylation.
Rru_A0120 [mcp] group activates the complex of Rru_A1400 [cheW] group (Rru_A1400 [cheW], Rru_A1402 [cheW], Rru_A2322 [cheW], Rru_A2562 [cheW]) + Rru_A0521 [cheA]/Rru_A1399 [cheA]/Rru_A2327 [cheA].
Rru_A0522 [cheY] group acts indirectly on the complex of Rru_A0542 [fliN]/Rru_A3170 [fliN] + Rru_A2840 [fliM] + Rru_A0544 [fliG].
The complex of Rru_A0542 [fliN]/Rru_A3170 [fliN] + Rru_A2840 [fliM] + Rru_A0544 [fliG] acts indirectly on the complex of Rru_A0541 [motA]/Rru_A1806 [motA]/Rru_A1842 [motA] + Rru_A1807 [motB]/Rru_A1843 [motB].
Rru_A1407 [cheD] activates Rru_A0120 [mcp] group.
Rru_A0524 [cheR] group (Rru_A0524 [cheR], Rru_A1405 [cheR], Rru_A2325 [cheR], Rru_A1500 [cheBR]) activates and inhibits Rru_A0120 [mcp] group by methylation.
Rru_A0542 [fliN]/Rru_A3170 [fliN] inhibits Rru_A0522 [cheY] group by dephosphorylation.
D-Ribose activates Rru_A1365 [rbsB].
Dipeptide activates Rru_A2356 [dppA].

Genes:
Rru_A0120: chemotaxis sensory transducer [K03406]
Rru_A0158: methyl-accepting chemotaxis sensory transducer [K03406]
Rru_A0568: chemotaxis sensory transducer [K03406]
Rru_A0632: chemotaxis sensory transducer [K03406]
Rru_A0718: chemotaxis sensory transducer [K03406]
Rru_A0755: chemotaxis sensory transducer [K03406]
Rru_A1053: chemotaxis sensory transducer [K03406]
Rru_A1109: chemotaxis sensory transducer [K03406]
Rru_A1160: chemotaxis sensory transducer [K03406]
Rru_A1197: chemotaxis sensory transducer [K03406]
Rru_A1293: methyl-accepting chemotaxis sensory transducer [K03406]
Rru_A1401: chemotaxis sensory transducer [K03406]
Rru_A1403: methyl-accepting chemotaxis sensory transducer [K03406]
Rru_A1404: chemotaxis sensory transducer [K03406]
Rru_A1408: chemotaxis sensory transducer [K03406]
Rru_A1554: methyl-accepting chemotaxis sensory transducer [K03406]
Rru_A1712: methyl-accepting chemotaxis sensory transducer with Pas/Pac sensor [K03406]
Rru_A2023: methyl-accepting chemotaxis sensory transducer [K03406]
Rru_A2076: chemotaxis sensory transducer [K03406]
Rru_A2142: chemotaxis sensory transducer [K03406]
Rru_A2146: methyl-accepting chemotaxis sensory transducer [K03406]
Rru_A2321: methyl-accepting chemotaxis sensory transducer [K03406]
Rru_A2366: methyl-accepting chemotaxis sensory transducer [K03406]
Rru_A2460: chemotaxis sensory transducer [K03406]
Rru_A2484: chemotaxis sensory transducer [K03406]
Rru_A2546: chemotaxis sensory transducer [K03406]
Rru_A2554: methyl-accepting chemotaxis sensory transducer [K03406]
Rru_A2774: chemotaxis sensory transducer [K03406]
Rru_A3241: chemotaxis sensory transducer [K03406]
Rru_A3465: methyl-accepting chemotaxis sensory transducer [K03406]
Rru_A3513: chemotaxis sensory transducer [K03406]
Rru_A3563: chemotaxis sensory transducer [K03406]
Rru_A3665: chemotaxis sensory transducer [K03406]
Rru_A1365: ribose ABC transporter, periplasmic binding protein [K10439]
Rru_A2356: extracellular solute-binding protein, family 5 [K12368]
Rru_A0521: CheA Signal Transduction Histidine Kinases (STHK) [K03407; EC 2.7.13.3]
Rru_A1399: CheA Signal Transduction Histidine Kinases (STHK) [K03407; EC 2.7.13.3]
Rru_A2327: CheA Signal Transduction Histidine Kinases (STHK) [K03407; EC 2.7.13.3]
Rru_A1400: CheW protein [K03408]
Rru_A1402: CheW protein [K03408]
Rru_A2322: CheW protein [K03408]
Rru_A2562: CheW protein [K03408]
Rru_A0522: Response regulator receiver domain protein (CheY) [K03413]
Rru_A1398: Response regulator receiver domain protein (CheY) [K03413]
Rru_A2326: Response regulator receiver domain protein (CheY) [K03413]
Rru_A2330: Response regulator receiver domain protein (CheY) [K03413]
Rru_A2837: Response regulator receiver domain protein (CheY) [K03413]
Rru_A0523: Two component CheB methylesterase [K03412; EC 3.1.1.61, 3.5.1.44]
Rru_A1406: Two component CheB methylesterase [K03412; EC 3.1.1.61, 3.5.1.44]
Rru_A2323: Two component CheB methylesterase [K03412; EC 3.1.1.61, 3.5.1.44]
Rru_A1500: Signal Transduction Histidine Kinase (STHK) with CheB and CheR activity [K13924; EC 2.1.1.80, 3.1.1.61]
Rru_A1407: CheD, stimulates methylation of MCP proteins [K03411; EC 3.5.1.44]
Rru_A0524: MCP methyltransferase, CheR-type [K00575; EC 2.1.1.80]
Rru_A1405: MCP methyltransferase, CheR-type [K00575; EC 2.1.1.80]
Rru_A2325: MCP methyltransferase, CheR-type [K00575; EC 2.1.1.80]
Rru_A0544: Flagellar motor switch protein FliG [K02410]
Rru_A2840: flagellar motor switch protein FliM [K02416]
Rru_A0542: Surface presentation of antigens (SPOA) protein [K02417]
Rru_A3170: Surface presentation of antigens (SPOA) protein [K02417]
Rru_A0541: MotA/TolQ/ExbB proton channel [K02556]
Rru_A1806: MotA/TolQ/ExbB proton channel [K02556]
Rru_A1842: motA, chemotaxis (motility protein A [K02556]
Rru_A1807: OmpA/MotB [K02557]
Rru_A1843: OmpA/MotB [K02557]
